# Pdpk1
Organism: Rattus norvegicus (translated from human by orthology)
Modification: phosphorylation

Substrates and sites (the sources may list a subunit or partner of the modifying enzyme):
1. Akt1: Thr308 [HPRD, KEA, NCI-PID, PhosphoSite, REACH, RLIMS-P, SIGNOR, Sparser, dbPTM, phosphoELM; PMID 10226025, 9368760, 10833263, 11278835, 11445557, 12149249, 14500673, 9868760, 10570282, 10601311, 10679787, 11134526, 11136732, 11241670, 11369519, 11384738, 11809791, 12167717, 12242303, 12538620, 12750173, 12808134, 14666721, 15550174, 15718470, 16033886, 16787925, 16798838, 18596232, 19401591, 19844585, 19951971, 20041157, 20153221, 20161206, 20163786, 20361045, 21798082, 22272775, 24169049, 24950409, 25582703, 26937223, 29562639, 30930055, 32075106, 33544134, 33815613, 34419139, 35013342, 7637810, 9094314, 18456494, 20333297, 20481595, 8978681, 9512493]; Thr308 [SIGNOR; PMID 10226025, 12167717, 12808134, 15718470, 19951971, 21798082]; Ser473 [HPRD, KEA, NCI-PID, PhosphoSite, REACH, SIGNOR, Sparser, phosphoELM; PMID 10226025, 11278835, 11313365, 11445557, 12149249, 12176337, 14500673, 9736715, 11241670, 11369519, 11809791, 12538620, 14666721, 16787925, 22272775, 31988283, 34419139, 9094314]; Ser473 [SIGNOR; PMID 10226025]
2. Akt2: Thr309 [HPRD, KEA, NCI-PID, PhosphoSite, REACH, RLIMS-P, Reactome, SIGNOR, Sparser, dbPTM, phosphoELM; PMID 12048203, 9374542, 9512493, 10679787, 11134526, 15191648, 15743829, 24169049, 26491696, 26937223, 28589878, 34419139, 12434148, 15890450, 20059950]; Thr309 [SIGNOR; PMID 15743829, 9512493]; Ser474 [HPRD, KEA, REACH, Reactome, SIGNOR; PMID 12048203, 9374542, 10822383, 15743829, 34419139]; Ser474 [SIGNOR; PMID 15743829]
3. Akt3: Thr305 [HPRD, KEA, NCI-PID, PhosphoSite, REACH, SIGNOR, dbPTM, phosphoELM; PMID 12162751, 9512493, 34419139]; Thr305 [SIGNOR; PMID 9512493]
4. Ikbkb: Ser181 [SIGNOR; PMID 16207722]; Ser181 [REACH, SIGNOR; PMID 29312296, 16207722]
5. Itgb3: Thr778 [KEA, SIGNOR, phosphoELM; PMID 10896934]; Thr780 [HPRD, KEA, PhosphoSite, Reactome, SIGNOR, dbPTM, phosphoELM; PMID 10896934, 18578522]
6. Kidins220: Ser918 [PhosphoSite]
7. Map2k1: Ser222 [KEA, PhosphoSite, REACH, RLIMS-P, SIGNOR, phosphoELM; PMID 15175348, 15466476, 7624324, 7731720, 8039496, 8131746, 8157000, 8394352, 8621729, 94178255]; Ser222 [SIGNOR; PMID 15175348]
8. Map2k2: Ser226 [KEA, PhosphoSite, SIGNOR, phosphoELM; PMID 15175348, 15466476]; Ser226 [SIGNOR; PMID 15175348]
9. Mapt: Ser35 [dbPTM]; Thr486 [dbPTM]; Thr492 [dbPTM]; Ser509 [PhosphoSite, REACH, SIGNOR, Sparser, dbPTM; PMID 16923168, 32019603, 32255788]; Ser510 [PhosphoSite, REACH, SIGNOR, Sparser, dbPTM; PMID 16923168, 32019603, 19413330, 19451179]; Thr516 [dbPTM; PMID 14761950, 19413330, 19451179]; Thr523 [dbPTM; PMID 18220336, 18599021, 19451179]; Thr528 [dbPTM; PMID 16443603, 18220336, 19451179]; Ser546 [dbPTM; PMID 16443603, 17287340]; Ser707 [dbPTM; PMID 14761950, 15822905, 16443603, 19451179, 19690332, 21327254]; Ser715 [dbPTM; PMID 14761950, 15822905, 18220336, 19413330, 19451179, 19690332, 21327254]; Ser733 [PhosphoSite, REACH, SIGNOR, Sparser, dbPTM; PMID 16923168, 24808823, 32019603, 32255788, 16443603, 19451179]
10. NP+001178933: Ser227 [NCI-PID, PhosphoSite, REACH, RLIMS-P, SIGNOR, Sparser; PMID 10411321, 10480933, 10856237, 19956600, 28314444]; Ser369 [PhosphoSite]
11. Pak1: Thr422 [HPRD, KEA, PhosphoSite, REACH, RLIMS-P, SIGNOR, Sparser, dbPTM, phosphoELM; PMID 10995762, 11134074, 21209852, 21726627, 22153498, 23885116, 25335797, 26009991, 26238471, 10551809]; Thr422 [SIGNOR; PMID 10995762]
12. Pdha1: Ser232 [KEA, PhosphoSite, Sparser; PMID 11486000, 12676647, 15302935, 17081983, 82003483, 32105074]; Ser293 [KEA, PhosphoSite, REACH, Sparser; PMID 11485553, 11486000, 12676647, 15302935, 16436377, 17081983, 82003483, 23376776, 32105074]; Ser300 [KEA, PhosphoSite, Sparser; PMID 11485553, 11486000, 12676647, 15302935, 16436377, 17081983, 82003483, 32105074]
13. Pdpk1: Ser25 [SIGNOR; PMID 10455013]; Ser244 [HPRD, KEA, PhosphoSite, REACH, RLIMS-P, SIGNOR, phosphoELM; PMID 10455013, 15144186, 18452278, 18669648, 18691976, 19413330, 19415658, 19651622, 19664994, 19664995, 20058876, 20068231, 20166139, 20230923, 15302935, 11481331, 12177059, 18401441, 19262695, 24039447, 25384981, 26241960, 26528756, 26553931, 27636107, 28152304, 28785068]; Ser244 [SIGNOR; PMID 10455013, 11481331, 12177059]; Ser396 [SIGNOR; PMID 10455013]; Ser399 [SIGNOR; PMID 10455013]; Ser413 [SIGNOR; PMID 10455013]
14. Pgk1: Thr243 [PhosphoSite, REACH, SIGNOR, Sparser; PMID 30029001, 33144083]
15. Pkn1: Thr778 [HPRD, KEA, PhosphoSite, SIGNOR, dbPTM, phosphoELM; PMID 10753910, 10792047, 18669648]; Thr778 [SIGNOR; PMID 10753910]
16. Pkn2: Thr817 [HPRD, KEA, PhosphoSite, SIGNOR, dbPTM, phosphoELM; PMID 10753910, 18669648, 15302935, 10792047]; Thr817 [SIGNOR; PMID 10753910]
17. Prkaca: Thr198 [PhosphoSite, dbPTM; PMID 12372837, 16765046, 17192257, 20137943, 20481595, 20732331, 21774789]
18. Prkcb: Thr500 [SIGNOR; PMID 17115692]; Thr500 [Reactome, SIGNOR; PMID 17115692]
19. Prkcd: Thr505 [HPRD, KEA, PhosphoSite, REACH, Reactome, SIGNOR, phosphoELM; PMID 11381116, 18669648, 19664995, 20058876, 9748166, 15302935, 19146951]; Thr505 [PhosphoSite, SIGNOR; PMID 9748166]
20. Prkce: Thr566 [SIGNOR; PMID 11964154]
21. Prkcz: Thr227 [HPRD, KEA; PMID 10357815, 11222751, 14500673, 18691976, 9748166]; Thr410 [HPRD, KEA, NCI-PID, PhosphoSite, Reactome, SIGNOR, dbPTM, phosphoELM; PMID 10357815, 11222751, 14500673, 18691976, 9748166, 11141077, 14604996, 20332120, 9768361, 10075713]; Thr410 [PhosphoSite, SIGNOR; PMID 11141077]; Thr560 [PhosphoSite]
22. Rin1: Ser351 [KEA; PMID 11784866]
23. Rps6ka1: Ser221 [HPRD, KEA, PhosphoSite, REACH, SIGNOR, phosphoELM; PMID 10480933, 18767875, 20058876, 9430688, 7642538, 27028868]; Ser221 [PhosphoSite, SIGNOR; PMID 10480933]
24. Rps6kb1: Thr229 [PhosphoSite]; Thr252 [HPRD, KEA, NCI-PID, PhosphoSite, REACH, RLIMS-P, SIGNOR, Sparser, dbPTM, phosphoELM; PMID 10601311, 9271440, 9427642, 9445476, 10209156, 12967624, 19864428, 21561857, 23769967, 24604594, 27149630, 29257917, 29867948, 31195688, 31402496, 9529606, 9838087]; Thr252 [SIGNOR; PMID 19864428, 9445476]; Thr389 [HPRD, KEA, PhosphoSite, REACH, RLIMS-P, SIGNOR, Sparser, phosphoELM; PMID 10601311, 9271440, 11914378, 15388791, 15718470, 15809305, 16099428, 12967624, 21561857, 9427642, 9445476, 12183455]; Thr390 [KEA; PMID 11914378, 12370290, 14560963, 9271440, 9465032]; Ser394 [PhosphoSite]; Thr412 [HPRD, KEA, PhosphoSite, REACH, RLIMS-P, SIGNOR, Sparser, phosphoELM; PMID 10601311, 9271440, 11914378, 15388791, 15718470, 15809305, 16099428, 12967624, 21561857, 9427642, 9445476, 12183455]; Thr412 [PhosphoSite, SIGNOR; PMID 9445476]; Ser427 [KEA, phosphoELM; PMID 9271440]; Ser434 [KEA; PMID 11914378, 12586835, 14993219, 15208671, 15809305, 9271440]; Ser441 [KEA; PMID 17081983, 9271440]; Thr470 [KEA; PMID 9271440]
25. Sgk1: Thr256 [HPRD, KEA, NCI-PID, PhosphoSite, REACH, RLIMS-P, Reactome, SIGNOR, Sparser, dbPTM, phosphoELM; PMID 10191262, 10357815, 11500365, 11807089, 12387817, 12912918, 15209375, 18570873, 23317821, 24760523, 24864229, 25384981, 35058797]; Thr256 [PhosphoSite, SIGNOR; PMID 10191262, 12387817, 15209375]; Ser421 [HPRD, KEA, REACH, SIGNOR, phosphoELM; PMID 10191262, 12023960, 24864229]; Ser421 [SIGNOR; PMID 10191262]
26. Sgk2: Ser356 [SIGNOR; PMID 10548550]; Ser356 [SIGNOR; PMID 10548550]
27. Sgk3: Thr320 [SIGNOR; PMID 10548550, 16790420]; Ser486 [SIGNOR; PMID 10548550]
28. Syn1: Ser549 [dbPTM; PMID 15822905]; Ser551 [dbPTM; PMID 15822905]